Glycine biosynthesis in Nesterenkonia natronophila

Class: Amino-acid biosynthesis. Proteins placed by automatic annotation (unreviewed entries).

Sub-pathway: glycine from L-serine
Step 1 of 1: glycine hydroxymethyltransferase (EC 2.1.2.1). Genes: glyA (D3250_07890, A0A3A4F1W7)
  (6R)-5,10-methylene-5,6,7,8-tetrahydrofolate + glycine + H2O = (6S)-5,6,7,8-tetrahydrofolate + L-serine [RHEA:15481]
